Fatty acid beta-oxidation in Paracoccus suum

Class: Lipid metabolism. Proteins placed by automatic annotation (unreviewed entries).

Member: 3-hydroxyacyl-CoA dehydrogenase (EC 1.1.1.35). Genes: DRW48_04910 (A0A344PIA3), DRW48_13045 (A0A344PM77)
  a (3S)-3-hydroxyacyl-CoA + NAD(+) = a 3-oxoacyl-CoA + NADH + H(+) [RHEA:22432]
